Arginine and proline metabolism in Candidatus Arthromitus sp. SFB-rat-Yit
Subsystem of KBase model GCF_000283555.1, a genome-scale metabolic model of Candidatus Arthromitus sp. SFB-rat-Yit. It holds 10 reactions and 4 genes.
The model file names no subsystems; reactions are grouped by the subsystem or pathway that their identifiers have in BiGG, VMH, KEGG or MetaCyc, so a group may be only a fragment of its pathway.

- L-Glutamate5-semialdehyde => H2O + H+ + 1-Pyrroline-5-carboxylate in the cytosol. L-glutamate 5-semialdehyde dehydratase (spontaneous), no gene assigned.
- L-Arginine + H+ => CO2 + Agmatine in the cytosol. L-arginine carboxy-lyase (agmatine-forming) (EC 4.1.1.19), encoded by RATSFB_RS04210 and RATSFB_RS06650.
- H2O + L-Arginine => Ornithine + Urea in the cytosol. L-Arginine amidinohydrolase (EC 3.5.3.1), encoded by RATSFB_RS05660.
- Ornithine + H+ => CO2 + Putrescine in the cytosol. L-ornithine carboxy-lyase (putrescine-forming) (EC 4.1.1.17), encoded by RATSFB_RS04210.
- H2O + NADP + 4-Aminobutanal => NADPH + 2 H+ + GABA in the cytosol. 4-Aminobutyraldehyde:NAD+ oxidoreductase (EC 1.2.1.3), encoded by RATSFB_RS00920.
- H2O + NAD + 4-Aminobutanal => NADH + 2 H+ + GABA in the cytosol. 4-aminobutanal:NAD+ 1-oxidoreductase (EC 1.2.1.-, 1.2.1.19, 1.2.1.3), encoded by RATSFB_RS00920.
- NADPH + H+ + 4-Hydroxy-L-glutamate => 2 H2O + NADP + 3-Hydroxy-L-1-pyrroline-5-carboxylate in the cytosol. L-1-Pyrroline-3-hydroxy-5-carboxylate:NADP+ oxidoreductase (EC 1.5.1.12), no gene assigned.
- NADPH + 2 H+ + 3-Hydroxy-L-1-pyrroline-5-carboxylate => NADP + trans-4-Hydroxy-L-proline in the cytosol. trans-4-Hydroxy-L-proline:NADP+ 5-oxidoreductase (EC 1.5.1.2), no gene assigned.
- CO2 + Succinate + trans-4-Hydroxy-L-proline => O2 + 2-Oxoglutarate + L-Proline in the cytosol. L-Proline,2-oxoglutarate:oxygen oxidoreductase (4-hydroxylating) (EC 1.14.11.2, 1.14.11.57), no gene assigned.
- L-Glutamate + L-Glutamate5-semialdehyde => 2-Oxoglutarate + Ornithine in the cytosol. L-Ornithine:2-oxo-acid aminotransferase (EC 2.6.1.13), no gene assigned.